E3_CULLIN-RELATED_FAMILY
Glycine max, PlantGSEA

E3 - Cullin-related family

Genes (24):
- Glyma01g05480
- Glyma02g11850
- Glyma03g36960
- Glyma05g05900
- Glyma05g27240
- Glyma06g41900
- Glyma07g37850
- Glyma08g10180
- Glyma08g41130
- Glyma09g05180
- Glyma10g08060
- Glyma11g34170
- Glyma13g05310
- Glyma13g29010
- Glyma14g12210
- Glyma15g10030
- Glyma15g16470
- Glyma15g39930
- Glyma17g02800
- Glyma18g04130
- Glyma18g15240
- Glyma19g02540
- Glyma19g39610
- Glyma20g21760
